# Solute transport > primary active transport > P-type ATPase superfamily > P5 family > P5-type cation-transporting ATPase (MIA)

Organism: Pisum sativum
Source: MapMan bin assignment (PLAZA 5.0)

Genes assigned to this bin (1):
- Psat5g057040

Identifier: 24.1.2.5.1
Parent bin: Solute transport > primary active transport > P-type ATPase superfamily > P5 family
